Clusters of the STRING functional association network
Organism: Coffea canephora
Each line gives the genes, then the name.

A0A068TX95, A0A068TZZ5, A0A068UJ42, A0A068V168, A0A068VC28 -> Mixed, incl. GBF-interacting protein 1, and Domain of Unknown Function (DUF913)
A0A068TRL5, A0A068U5D6, A0A068U7X1, A0A068UM30, A0A068UVL5 -> CW-type Zinc Finger, and Negative regulation of DNA endoreduplication
A0A068TLB5, A0A068TR83, A0A068U5N0, A0A068UAM5, A0A068UKA0, A0A068URG4, A0A068UWC0, A0A068V196, A0A068V805, A0A068VDS3, A0A068VJT2, A0A068VK74 -> Mostly uncharacterized, incl. PXA domain, and Protein LOW PSII ACCUMULATION 3
A0A068UAM5, A0A068URG4, A0A068UWC0, A0A068V196, A0A068VDS3 -> Mixed, incl. Preprophase band, and Pollen exine formation
A0A068TQ57, A0A068TUY1, A0A068TYW6, A0A068U6C1, A0A068UID7, A0A068UJ21, A0A068ULD6, A0A068V533, A0A068VAQ0, A0A068VLY7 -> Mixed, incl. Neurobeachin/BDCP, DUF4704, and SPOC domain
A0A068TUY1, A0A068TYW6, A0A068U6C1, A0A068UID7, A0A068VLY7 -> Mixed, incl. SPOC domain, and Midbody
A0A068UNQ6, A0A068UX83, A0A068V0L1, A0A068VC63, A0A068VLS5 -> Midbody, and Maspardin
A0A068TMJ1, A0A068TQ80, A0A068TUU9, A0A068TVA3, A0A068TYV9, A0A068U846, A0A068V6W8, A0A068VBE3, A0A068VCJ5, A0A068VD29, A0A068VIJ6, A0A068VNI7, A0A068VNP3 -> Protein NPG1-like, and Hyccin
A0A068TUU9, A0A068TYV9, A0A068VBE3, A0A068VCJ5, A0A068VIJ6 -> Hyccin, and Protein NPG1-like
A0A068TMG5, A0A068TNE6, A0A068TTK4, A0A068TVI1, A0A068TX66, A0A068TXA0, A0A068TXE5, A0A068TYR6, A0A068TZ38, A0A068TZB2, A0A068TZL9, A0A068U1C2, A0A068U1M6, A0A068U254, A0A068U4K0, A0A068U5R9, A0A068U660, A0A068U7B2, A0A068UAN8, A0A068UAX3, A0A068UFA1, A0A068UFA9, A0A068UGB9, A0A068UK74, A0A068ULP8, A0A068UN17, A0A068UN64, A0A068UPI7, A0A068UQ29, A0A068UQB8, A0A068UQE4, A0A068URX5, A0A068USW2, A0A068UT25, A0A068UTY4, A0A068UU87, A0A068UW41, A0A068UWG7, A0A068UWW9, A0A068V164, A0A068V282, A0A068V4J7, A0A068V4Q3, A0A068V7S1, A0A068V802, A0A068V9R2, A0A068VD33, A0A068VE15, A0A068VEH7, A0A068VFU1, A0A068VFY5 -> Mostly uncharacterized, incl. Arabinosyltransferase activity, and Protein of unknown function (DUF1749)
A0A068TMG5, A0A068TTK4, A0A068TVI1, A0A068TX66, A0A068TZ38, A0A068TZL9, A0A068U1M6, A0A068U254, A0A068U4K0, A0A068U660, A0A068UFA9, A0A068UN17, A0A068UPI7, A0A068URX5, A0A068USW2, A0A068UT25, A0A068UTY4, A0A068V164, A0A068V282, A0A068V4J7, A0A068V802, A0A068V9R2, A0A068VD33, A0A068VEH7, A0A068VFU1, A0A068VFY5 -> Mixed, incl. Positive regulation of fatty acid biosynthetic process, and Late endosome
A0A068TMG5, A0A068TTK4, A0A068TVI1, A0A068TX66, A0A068TZL9, A0A068U254, A0A068U4K0, A0A068U660, A0A068UFA9, A0A068UN17, A0A068UT25, A0A068V282, A0A068V4J7, A0A068V802, A0A068V9R2, A0A068VD33, A0A068VFU1, A0A068VFY5 -> Mostly uncharacterized, incl. Positive regulation of fatty acid biosynthetic process, and uDENN domain
A0A068TMG5, A0A068TVI1, A0A068TZL9, A0A068U254, A0A068U4K0, A0A068U660, A0A068UT25, A0A068V4J7, A0A068V9R2, A0A068VFU1, A0A068VFY5 -> Mixed, incl. Positive regulation of fatty acid biosynthetic process, and uDENN domain
A0A068TZL9, A0A068U254, A0A068U4K0, A0A068V9R2, A0A068VFU1, A0A068VFY5 -> Mixed, incl. Positive regulation of fatty acid biosynthetic process, and HEAT, type 2
A0A068TMG5, A0A068TVI1, A0A068U660, A0A068UT25, A0A068V4J7 -> Mixed, incl. uDENN domain, and TRAPPII protein complex
A0A068U1M6, A0A068USW2, A0A068UTY4, A0A068V164, A0A068VEH7 -> Mixed, incl. Shu complex, and LMBR1-like membrane protein
A0A068TNE6, A0A068TXA0, A0A068TXE5, A0A068TYR6, A0A068TZB2, A0A068U1C2, A0A068U5R9, A0A068U7B2, A0A068UAX3, A0A068UFA1, A0A068UGB9, A0A068UK74, A0A068UN64, A0A068UQ29, A0A068UQB8, A0A068UQE4, A0A068UU87, A0A068UW41, A0A068UWG7, A0A068UWW9, A0A068V4Q3, A0A068V7S1, A0A068VE15 -> Mixed, incl. Arabinosyltransferase activity, and MICOS complex subunit MIC60
A0A068TYR6, A0A068TZB2, A0A068U1C2, A0A068U5R9, A0A068UFA1, A0A068UK74, A0A068UN64, A0A068UQE4, A0A068UU87, A0A068UW41, A0A068UWW9, A0A068VE15 -> Mixed, incl. Arabinosyltransferase activity, and MICOS complex subunit MIC60
A0A068TYR6, A0A068U1C2, A0A068UK74, A0A068UN64, A0A068VE15 -> Mixed, incl. MICOS complex subunit MIC60, and Protein localization to cell cortex
A0A068TS08, A0A068TV15, A0A068U077, A0A068U2J7, A0A068UG52, A0A068UG95, A0A068UJN5, A0A068UYJ8, A0A068V4U5, A0A068VAA1, A0A068VIZ0, A0A068VM30 -> Mostly uncharacterized, incl. Tyrosine kinase, catalytic domain, and IQ domain-containing protein IQM
A0A068TNE6, A0A068U7B2, A0A068UAX3, A0A068UGB9, A0A068UQ29 -> Mixed, incl. Tetratricopeptide repeat, and Chloroplast envelope transporter
A0A068TV66, A0A068U0T3, A0A068U9J3, A0A068UAI4, A0A068UKL2, A0A068UQV3, A0A068UUX7, A0A068UWP7, A0A068V6N0, A0A068VFF5, A0A068VFH3, A0A068VFH6, A0A068VHX6 -> Mixed, incl. MitoNEET, CDGSH iron-sulfur domain, and dGTPase activity
A0A068UAI4, A0A068UQV3, A0A068UUX7, A0A068UWP7, A0A068VFH3 -> MitoNEET, CDGSH iron-sulfur domain, and Det1 complexing ubiquitin ligase
A0A068U2J7, A0A068UG95, A0A068UJN5, A0A068V4U5, A0A068VM30 -> Tyrosine kinase, catalytic domain, and Leucine-rich repeats, outliers
A0A068TV66, A0A068U0T3, A0A068U9J3, A0A068UKL2, A0A068VFF5 -> dGTPase activity, and P granule
A0A068TLT3, A0A068TMW7, A0A068TZT7, A0A068U0D2, A0A068U366, A0A068U602, A0A068U7W3, A0A068U9L1, A0A068UA94, A0A068UD86, A0A068UHB5, A0A068UPA8, A0A068UPK7, A0A068UTD6, A0A068UV47, A0A068UW66, A0A068UXL8, A0A068UZ63, A0A068V1G8, A0A068V2J2, A0A068V3T2, A0A068V547, A0A068V5J6, A0A068V757, A0A068VFM0, A0A068VLB6, A0A068VLU8, A0A068VQY1 -> Mostly uncharacterized, incl. Membrane transport protein, and AGC-kinase, C-terminal
A0A068TLT3, A0A068TMW7, A0A068U366, A0A068U602, A0A068U7W3, A0A068UA94, A0A068UHB5, A0A068UPA8, A0A068UTD6, A0A068UXL8, A0A068UZ63, A0A068V1G8, A0A068V2J2, A0A068V3T2, A0A068V547, A0A068V5J6, A0A068V757, A0A068VFM0, A0A068VLU8 -> Mixed, incl. AGC-kinase, C-terminal, and Malectin domain
A0A068U602, A0A068UPA8, A0A068UXL8, A0A068UZ63, A0A068V2J2, A0A068V547, A0A068V757 -> Mixed, incl. AGC-kinase, C-terminal, and Protein kinase domain
A0A068TMW7, A0A068UHB5, A0A068V1G8, A0A068V5J6, A0A068VFM0 -> Mixed, incl. AGC-kinase, C-terminal, and Enzyme-linked receptor protein signaling pathway
A0A068TZT7, A0A068U0D2, A0A068UD86, A0A068UPK7, A0A068UV47 -> Protein PIN-LIKES 1/3/4/5/7, and Auxin efflux carrier, plant type
A0A068TMW1, A0A068TNW4, A0A068TPF2, A0A068TW54, A0A068TZI1, A0A068U0R7, A0A068U2L4, A0A068U4H8, A0A068U8A4, A0A068U8T7, A0A068U918, A0A068UB16, A0A068UCJ8, A0A068UCU1, A0A068UHQ6, A0A068UUH3, A0A068UYP3, A0A068V679, A0A068VF12, A0A068VFJ3, A0A068VHQ1, A0A068VLR6 -> Mixed, incl. STAR protein, homodimerisation region, and Methyltransferase (Class A)
A0A068TNW4, A0A068TPF2, A0A068U4H8, A0A068U8A4, A0A068U8T7, A0A068UB16, A0A068UCU1, A0A068UUH3, A0A068UYP3, A0A068VFJ3, A0A068VHQ1, A0A068VLR6 -> Mixed, incl. STAR protein, homodimerisation region, and Regulation of defense response to virus
A0A068TNW4, A0A068U4H8, A0A068U8T7, A0A068UCU1, A0A068UUH3, A0A068VFJ3 -> STAR protein, homodimerisation region, and Regulation of RNA splicing
A0A068TMW1, A0A068TW54, A0A068TZI1, A0A068U0R7, A0A068U918, A0A068UHQ6, A0A068VF12 -> Mixed, incl. Methyltransferase (Class A), and CLASP N terminal
A0A068TMW6, A0A068TR25, A0A068TSF4, A0A068TTP1, A0A068TWF0, A0A068TX27, A0A068U274, A0A068U4N4, A0A068U4Y1, A0A068U626, A0A068U6N8, A0A068U6Y0, A0A068U7A3, A0A068U865, A0A068U9K2, A0A068UBA4, A0A068UBK5, A0A068UC73, A0A068UCA9, A0A068UE12, A0A068UFK4, A0A068UI85, A0A068UMJ9, A0A068UNY7, A0A068UP77, A0A068UUX9, A0A068UWP1, A0A068UZL0, A0A068UZP8, A0A068UZU4, A0A068V1Q6, A0A068V474, A0A068V5X7, A0A068V5Z3, A0A068V7M6, A0A068V923, A0A068VAZ2, A0A068VDZ0, A0A068VEQ4, A0A068VH83, A0A068VJN2, A0A068VN59 -> SNARE complex, and Dsl1/NZR complex
A0A068TR25, A0A068TSF4, A0A068TWF0, A0A068U274, A0A068U4Y1, A0A068U626, A0A068U6N8, A0A068U6Y0, A0A068U7A3, A0A068UCA9, A0A068UE12, A0A068UFK4, A0A068UI85, A0A068UMJ9, A0A068UNY7, A0A068UP77, A0A068UWP1, A0A068UZL0, A0A068UZP8, A0A068UZU4, A0A068V1Q6, A0A068V474, A0A068V5X7, A0A068V7M6, A0A068V923, A0A068VAZ2, A0A068VDZ0, A0A068VEQ4, A0A068VH83, A0A068VN59 -> SNARE complex, and BET1, SNARE domain
A0A068TR25, A0A068TSF4, A0A068U4Y1, A0A068U626, A0A068U6N8, A0A068U6Y0, A0A068UCA9, A0A068UE12, A0A068UMJ9, A0A068UP77, A0A068UWP1, A0A068UZU4, A0A068V1Q6, A0A068V474, A0A068V7M6, A0A068VDZ0, A0A068VH83, A0A068VN59 -> Intra-Golgi traffic, and BET1, SNARE domain
A0A068TR25, A0A068TSF4, A0A068U4Y1, A0A068U626, A0A068U6Y0, A0A068UMJ9, A0A068UP77, A0A068UWP1, A0A068V1Q6, A0A068V474, A0A068VDZ0, A0A068VH83, A0A068VN59 -> Mixed, incl. Snare region anchored in the vesicle membrane C-terminus, and BET1, SNARE domain
A0A068U4Y1, A0A068U626, A0A068UP77, A0A068V474, A0A068VH83 -> Snare region anchored in the vesicle membrane C-terminus, and BET1, SNARE domain
A0A068TR25, A0A068TSF4, A0A068U6Y0, A0A068VDZ0, A0A068VN59 -> Mixed, incl. BET1, SNARE domain, and Vesicle-trafficking protein Sec22
